A KEGG organism pathway
Organism: Maniola jurtina (meadow brown) (Eukaryotes > Animals > Insects > Lepidoptera)
The steps and any description are KEGG's general ones. This genome's genes are matched to them by orthology.

Reaction sequence 1 (genes listed for only part of it)
Step 1: Heparan sulfate <=> (GlcA)2 (GlcN)1 (GlcNAc)1 (LIdoA)1 (S)4. Heparan sulfate + H2O <=> Heparan sulfate + G13034 (R07811, EC 3.2.1.166). Catalysed by heparanase: Hepa (123871289).
Step 2: (GlcA)2 (GlcN)1 (GlcNAc)1 (LIdoA)1 (S)4 => (GlcA)2 (GlcN)1 (GlcNAc)1 (LIdoA)1 (S)3. G13034 + H2O <=> G13035 + Sulfate (R07812, EC 3.1.6.13). Catalysed by iduronate 2-sulfatase: Ids (123866043).
Step 3: (GlcA)2 (GlcN)1 (GlcNAc)1 (LIdoA)1 (S)3 => (GlcA)2 (GlcN)1 (GlcNAc)1 (S)3. Reaction R07813. No gene is listed for this step.
Step 4: (GlcA)2 (GlcN)1 (GlcNAc)1 (S)3 => (GlcA)2 (GlcN)1 (GlcNAc)1 (S)2. G13036 + H2O <=> G13037 + Sulfate (R07814, EC 3.10.1.1). Catalysed by N-sulfoglucosamine sulfohydrolase: Sgsh (123872100).
Step 5: (GlcA)2 (GlcN)1 (GlcNAc)1 (S)2 => (GlcA)2 (GlcNAc)2 (S)2. Acetyl-CoA + G13037 <=> CoA + G13038 (R07815, EC 2.3.1.78). Catalysed by heparan-alpha-glucosaminide N-acetyltransferase: 123865292, Hgsnat (123866421).
Step 6: (GlcA)2 (GlcNAc)2 (S)2 => (GlcA)2 (GlcNAc)1 (S)2. G13038 + H2O <=> G13039 + N-Acetyl-D-glucosamine (R07816, EC 3.2.1.50). Catalysed by alpha-N-acetylglucosaminidase: Naglu (123876183).
Step 7: (GlcA)2 (GlcNAc)1 (S)2 => (GlcA)2 (GlcNAc)1 (S)1. Reaction R07817. No gene is listed for this step.
Step 8: (GlcA)2 (GlcNAc)1 (S)1 => (GlcA)1 (GlcNAc)1 (S)1. G13040 + H2O <=> G09660 + D-Glucuronate (R07818, EC 3.2.1.31). Catalysed by beta-glucuronidase: 123872822.
Step 9: (GlcA)1 (GlcNAc)1 (S)1 => (GlcA)1 (GlcNAc)1. G09660 + H2O <=> G02632 + Sulfate (R07819, EC 3.1.6.14). Catalysed by N-acetylglucosamine-6-sulfatase: 123870887.

Reaction sequence 2 (genes listed for only part of it)
Step 1: Dermatan sulfate => (GalNAc)2 (GlcA)1 (LIdoA)1 (S)3. Reaction R07820. No gene is listed for this step.
Step 2: (GalNAc)2 (GlcA)1 (LIdoA)1 (S)3 => (GalNAc)2 (GlcA)1 (LIdoA)1 (S)2. G13041 + H2O <=> G13042 + Sulfate (R07821, EC 3.1.6.13). Catalysed by iduronate 2-sulfatase: Ids.
Step 3: (GalNAc)2 (GlcA)1 (LIdoA)1 (S)2 => (GalNAc)2 (GlcA)1 (S)2. Reaction R07822. No gene is listed for this step.
Step 4: (GalNAc)2 (GlcA)1 (S)2 => (GalNAc)2 (GlcA)1 (S)1. G12336 + H2O <=> G13043 + Sulfate (R07823, EC 3.1.6.12). Catalysed by arylsulfatase B: 123865898, 123867663, 123867664.
Step 5: (GalNAc)2 (GlcA)1 (S)1 => DWA-2. G13043 + H2O <=> DWA-2 + N-Acetylgalactosamine (R07824, EC 3.2.1.35). Catalysed by hyaluronoglucosaminidase: 123865223.

Reaction sequence 3 (genes listed for only part of it)
Step 1: Keratan sulfate => (Gal)2 (GlcNAc)2 (S)3. Reaction R07805. No gene is listed for this step.
Step 2: (Gal)2 (GlcNAc)2 (S)3 => (Gal)2 (GlcNAc)2 (S)2. Reaction R07806. No gene is listed for this step.
Step 3: (Gal)2 (GlcNAc)2 (S)2 => (Gal)1 (GlcNAc)2 (S)2. Reaction R07807. No gene is listed for this step.
Step 4: (Gal)1 (GlcNAc)2 (S)2 => (Gal)1 (GlcNAc)2 (S)1. G13073 + H2O <=> G13074 + Sulfate (R07808, EC 3.1.6.14). Catalysed by N-acetylglucosamine-6-sulfatase: 123870887.
Step 5: (Gal)1 (GlcNAc)2 (S)1 => (Gal)1 (GlcNAc)1 (S)1. G13074 + H2O <=> G01391 + N-Acetyl-D-glucosamine (R07809, EC 3.2.1.52). Catalysed by hexosaminidase: Hexo2 (123868295), Hexo1 (123869918), 123875530, 123875531.
* Alternative to steps 4-5: (Gal)1 (GlcNAc)2 (S)2 => (Gal)1 (GlcNAc)1 (S)1. G13073 + H2O <=> G01391 + N-Acetyl-D-glucosamine 6-sulfate (R07810, EC 3.2.1.52). Catalysed by hexosaminidase: Hexo2, Hexo1, 123875530, 123875531.

Further reactions
* (GalNAc)2 (GlcA)1 (S)2 => DWA-2. G12336 + H2O <=> DWA-2 + N-Acetylgalactosamine 4-sulfate (R07825, EC 3.2.1.35). Catalysed by hyaluronoglucosaminidase: 123865223.
* Hyaluronic acid => (GlcA)2 (GlcNAc)2. Hyaluronic acid + H2O <=> Hyaluronic acid + G00526 (R10905, EC 3.2.1.35). Catalysed by hyaluronoglucosaminidase: 123865223.
* (GlcA)2 (GlcNAc)2 => (GlcA)1 (GlcNAc)2. G00526 + H2O <=> G00711 + D-Glucuronate (R10830, EC 3.2.1.31). Catalysed by beta-glucuronidase: 123872822.

This pathway is Glycosaminoglycan degradation - Maniola jurtina (meadow brown).
KEGG pathway mju00531
Class: Metabolism > Glycan biosynthesis and metabolism
